One subsystem of EMBL GEMs Rickettsia conorii str Malish 7, a genome-scale metabolic model of Rickettsia conorii str Malish 7: 3 reactions and 3 genes.
The model file names no subsystems; reactions are grouped by the subsystem or pathway that their identifiers have in BiGG, VMH, KEGG or MetaCyc, so a group may be only a fragment of its pathway.

1. Adenylate kinase (Inorganic triphosphate), EC 2.7.4.3
   AMP + Inorganic triphosphate <=> ADP + Diphosphate  (cytosol)
   Genes: WP_010977577.1

2. CTP synthase  NH3, EC 6.3.4.2
   ATP + Ammonium + UTP => ADP + CTP + 2 H+ + Phosphate  (cytosol)
   Genes: WP_010977162.1

3. 5-Methylcytosine aminohydrolase, EC 3.5.4.1
   H+ + H2O + 5-Methylcytosine <=> Ammonium + Thymine  (cytosol)
   Genes: WP_010977846.1

Subsystem: Nucleotide Metabolism